Organism: Calamus simplicifolius
Source: MapMan bin assignment (PLAZA 5.0)

Pex1-Pex6 subcomplex (3):
CALSI_Maker00044312, CALSI_Maker00002908, CALSI_Maker00006240

PEX1-PEX6 membrane anchor component PEX26 (1):
CALSI_Maker00035422

MapMan bin: Protein translocation > peroxisome > importomer translocation system > receptor export system
Identifier: 23.4.1.5
Parent bin: Protein translocation > peroxisome > importomer translocation system
Child terms with annotated genes: Protein translocation > peroxisome > importomer translocation system > receptor export system > Pex1-Pex6 subcomplex (3); Protein translocation > peroxisome > importomer translocation system > receptor export system > PEX1-PEX6 membrane anchor component PEX26 (1)
